Folate metabolism in Neisseria shayeganii 871
Subsystem of AGORA2 Neisseria shayeganii 871, a genome-scale metabolic model of Neisseria shayeganii 871, version 2.01. It holds 19 reactions and 13 genes.
Reactions are grouped by the subsystem they have in other AGORA2 strains.

1. 4-amino-4-deoxychorismate synthase (ADCS), EC 2.6.1.85
   chorismate + L-glutamine => 4-amino-4-deoxychorismate + L-glutamate  (cytoplasm)
   Genes: HMPREF9371_RS03180 or HMPREF9371_RS01360 or HMPREF9371_RS01360 or HMPREF9371_RS03180 or HMPREF9371_RS09490

2. 4-aminobenzoate synthase (ADCL), EC 4.1.3.38
   4-amino-4-deoxychorismate => 4-Aminobenzoate + proton + Pyruvate  (cytoplasm)
   Genes: HMPREF9371_RS09490

3. dihydropteroate synthase (DHPS), EC 2.5.1.15
   2-Amino-4-hydroxy-6-hydroxymethyl-7,8-dihydropteridine + 4-Aminobenzoate => Dihydropteroate + Water  (cytoplasm)
   Genes: HMPREF9371_RS01575

4. dihydrofolate synthase (DHFS), EC 6.3.2.12
   ATP + Dihydropteroate + L-glutamate => ADP + 7,8-Dihydrofolate + proton + hydrogenphosphate  (cytoplasm)
   Genes: HMPREF9371_RS06895 and HMPREF9371_RS06895

5. dihydrofolate reductase (DHFOR2), EC 1.5.1.3
   7,8-Dihydrofolate + Nicotinamide adenine dinucleotide phosphate <=> Folate + Nicotinamide adenine dinucleotide phosphate - reduced  (cytoplasm)
   Genes: HMPREF9371_RS04230 or HMPREF9371_RS03525

6. Dihydrofolate Reductase (DHFR), EC 1.5.1.3
   7,8-Dihydrofolate + proton + Nicotinamide adenine dinucleotide phosphate - reduced <=> Nicotinamide adenine dinucleotide phosphate + 5,6,7,8-Tetrahydrofolate  (cytoplasm)
   Genes: HMPREF9371_RS04230 or HMPREF9371_RS03525

7. TetrahydrofolateL-glutamate gamma-ligase (ADP-forming) (FPGS_tm), EC 6.3.2.17
   ATP + L-glutamate + 5,6,7,8-Tetrahydrofolate => ADP + proton + hydrogenphosphate + Tetrahydrofolyl-[Glu](2)  (cytoplasm)
   Genes: HMPREF9371_RS06895 and HMPREF9371_RS06895

8. dihydropteroate synthase (FOLD3), EC 2.5.1.15
   2-Amino-4-hydroxy-6-hydroxymethyl-7,8-dihydropteridine diphosphate + 4-Aminobenzoate => Dihydropteroate + Diphosphate  (cytoplasm)
   Genes: HMPREF9371_RS01575

9. Folylpolyglutamate Synthetase (10Fthf) (FPGS7), EC 6.3.2.17
   10-Formyltetrahydrofolate + ATP + 4 L-glutamate => 10-formyltetrahydrofolate-[Glu](5) + ADP + 3 Water + proton + hydrogenphosphate  (cytoplasm)
   Genes: HMPREF9371_RS06895 and HMPREF9371_RS06895

10. dihydroneopterin aldolase (DHNPA), EC 4.1.2.25
   Dihydroneopterin => 2-Amino-4-hydroxy-6-hydroxymethyl-7,8-dihydropteridine + glycolaldehyde  (cytoplasm)
   Genes: HMPREF9371_RS03085

11. 2-amino-4-hydroxy-6-hydroxymethyldihydropteridine diphosphokinase (HPPK), EC 2.7.6.3
   2-Amino-4-hydroxy-6-hydroxymethyl-7,8-dihydropteridine + ATP => 2-Amino-4-hydroxy-6-hydroxymethyl-7,8-dihydropteridine diphosphate + AMP + proton  (cytoplasm)
   Genes: HMPREF9371_RS00120

12. 5-Formethyltetrahydrofolate Cyclo-Ligase (FTHFCL), EC 6.3.3.2
   5-formyltetrahydrofolate(2-) + ATP => ADP + 5,10-Methenyltetrahydrofolate + hydrogenphosphate  (cytoplasm)
   Genes: HMPREF9371_RS06100

13. Methenyltetrahydrofolate Cyclohydrolase (MTHFC), EC 3.5.4.9
   Water + 5,10-Methenyltetrahydrofolate <=> 10-Formyltetrahydrofolate + proton  (cytoplasm)
   Genes: HMPREF9371_RS06705 and HMPREF9371_RS06705

14. Methylenetetrahydrofolate Dehydrogenase (NADP) (MTHFD), EC 1.5.1.5
   5,10-Methylenetetrahydrofolate + Nicotinamide adenine dinucleotide phosphate <=> 5,10-Methenyltetrahydrofolate + Nicotinamide adenine dinucleotide phosphate - reduced  (cytoplasm)
   Genes: HMPREF9371_RS06705 and HMPREF9371_RS06705

15. methylenetetrahydrofolate reductase NADPH2 (METFR), EC 1.5.1.20
   5-Methyltetrahydrofolate + Nicotinamide adenine dinucleotide phosphate <=> 2 proton + 5,10-Methylenetetrahydrofolate + Nicotinamide adenine dinucleotide phosphate - reduced  (cytoplasm)
   Genes: HMPREF9371_RS07170

16. GTP 7, 8-8, 9-Dihydrolase (r0120), EC 3.5.4.16
   GTP + Water => Formamidopyrimidine nucleoside triphosphate  (cytoplasm)
   Genes: HMPREF9371_RS03450

17. Formamidopyrimidine Nucleoside Triphosphate 7, 8-8, 9-Dihydrolase (r0775), EC 3.5.4.16
   Formamidopyrimidine nucleoside triphosphate + Water => 2,5-Diaminopyrimidine nucleoside triphosphate + Formate + proton  (cytoplasm)
   Genes: HMPREF9371_RS03450

18. GTP 7, 8-8, 9-Dihydrolase (r0777), EC 3.5.4.16
   2,5-Diaminopyrimidine nucleoside triphosphate => 2,5-Diamino-6-(5-triphosphoryl-3,4-trihydroxy-2-oxopentyl)- amino-4-oxopyrimidine  (cytoplasm)
   Genes: HMPREF9371_RS03450

19. 2-Amino-4-Hydroxy-6- (Erythro-1, 2, 3-Trihydroxypropyl) Dihydropteridine Triphosphate 7, 8-8, 9-Dihydrolase (r0708), EC 3.5.4.16
   7,8-dihydroneopterin 3-triphosphate(4-) + Water => 2,5-Diamino-6-(5-triphosphoryl-3,4-trihydroxy-2-oxopentyl)- amino-4-oxopyrimidine  (cytoplasm)
   Genes: HMPREF9371_RS03450